A KEGG organism pathway
Organism: Streptomyces antimycoticus (Prokaryotes > Bacteria > Actinomycetota > Streptomyces)
The steps and any description are KEGG's general ones. This genome's genes are matched to them by orthology.

[Reaction sequence 1]
Step 1: L-Glutamate => 4-Aminobutanoate. L-Glutamate <=> 4-Aminobutanoate + CO2 (R00261, EC 4.1.1.15). Catalysed by glutamate decarboxylase: QR300_23430.
Step 2: 4-Aminobutanoate <=> Succinate semialdehyde. 4-Aminobutanoate + 2-Oxoglutarate <=> Succinate semialdehyde + L-Glutamate (R01648, EC 2.6.1.19). Catalysed by 4-aminobutyrate aminotransferase: QR300_04130, QR300_11190; 4-aminobutyrate aminotransferase / (S)-3-amino-2-methylpropionate transaminase / 5-aminovalerate transaminase: gabT (QR300_13370).
Step 3: Succinate semialdehyde => Succinate. Succinate semialdehyde + NAD+ + H2O <=> Succinate + NADH + H+ (R00713, EC 1.2.1.16). Catalysed by succinate-semialdehyde dehydrogenase / glutarate-semialdehyde dehydrogenase: QR300_42180, QR300_00045, QR300_02655, QR300_04125, QR300_24615. Alternatively: Succinate semialdehyde + NADP+ + H2O <=> Succinate + NADPH + H+ (R00714, EC 1.2.1.16, 1.2.1.79). Catalysed by succinate-semialdehyde dehydrogenase / glutarate-semialdehyde dehydrogenase: QR300_42180, QR300_00045, QR300_02655, QR300_04125, QR300_24615.

[Reaction sequence 2 (genes listed for only part of it)]
Step 1: Acetyl-CoA <=> Acetoacetyl-CoA. 2 Acetyl-CoA <=> CoA + Acetoacetyl-CoA (R00238, EC 2.3.1.16, 2.3.1.9). Catalysed by acetyl-CoA C-acetyltransferase: QR300_30260, QR300_37020, QR300_37705, QR300_02025, QR300_09625, QR300_14780, QR300_25575.
Step 2: Acetoacetyl-CoA + Acetyl-CoA => (S)-3-Hydroxy-3-methylglutaryl-CoA. Reaction R01978. No gene is listed for this step.
Step 3: (S)-3-Hydroxy-3-methylglutaryl-CoA => Acetoacetate + Acetyl-CoA. (S)-3-Hydroxy-3-methylglutaryl-CoA <=> Acetyl-CoA + Acetoacetate (R01360, EC 4.1.3.4). Catalysed by hydroxymethylglutaryl-CoA lyase: QR300_27365.
Step 4: Acetoacetate <=> (R)-3-Hydroxybutanoate. (R)-3-Hydroxybutanoate + NAD+ <=> Acetoacetate + NADH + H+ (R01361, EC 1.1.1.30). Catalysed by 3-hydroxybutyrate dehydrogenase: QR300_36865.
Step 5: From the product of step 3: Acetoacetate => Acetone. Reaction R01366. No gene is listed for this step.

[Further reactions]
  Acetoacetate <=> Acetoacetyl-CoA. Succinyl-CoA + Acetoacetate <=> Succinate + Acetoacetyl-CoA (R00410, EC 2.8.3.5). Catalysed by 3-oxoacid CoA-transferase subunit A: QR300_35425; 3-oxoacid CoA-transferase subunit B: QR300_35420.
  Acetoacetate => Acetoacetyl-CoA. ATP + Acetoacetate + CoA <=> AMP + Diphosphate + Acetoacetyl-CoA (R01357, EC 6.2.1.16). Catalysed by acetoacetyl-CoA synthetase: QR300_37275, QR300_00220, QR300_01585.
  Propan-2-ol <=> Acetone. Propan-2-ol + NAD+ <=> Acetone + NADH + H+ (R10703, EC 1.1.1.-). Catalysed by alcohol dehydrogenase: QR300_06380.
  Succinate <=> Fumarate. Quinone + Succinate <=> Hydroquinone + Fumarate (R02164, EC 1.3.5.1). Catalysed by succinate dehydrogenase flavoprotein subunit: QR300_38605, QR300_16435, sdhA (QR300_24960); succinate dehydrogenase iron-sulfur subunit: QR300_38600, QR300_16440, QR300_24955; succinate dehydrogenase cytochrome b subunit: QR300_38610, sdhC (QR300_24970); succinate dehydrogenase membrane anchor subunit: QR300_24965.
  (R)-Malate <=> Pyruvate. (R)-Malate + NAD+ <=> Pyruvate + CO2 + NADH + H+ (R00215, EC 1.1.1.83). Catalysed by tartrate dehydrogenase/decarboxylase / D-malate dehydrogenase: QR300_41185.
  Pyruvate => (S)-2-Acetolactate. (S)-2-Acetolactate + CO2 <=> 2 Pyruvate (R00226, EC 2.2.1.6). Catalysed by acetolactate synthase I/II/III large subunit: QR300_13460, QR300_14025, QR300_16625; acetolactate synthase I/III small subunit: ilvN (QR300_14020).
  (R)-Acetoin <=> (R,R)-Butane-2,3-diol. (R,R)-Butane-2,3-diol + NAD+ <=> (R)-Acetoin + NADH + H+ (R02946, EC 1.1.1.4). Catalysed by (R,R)-butanediol dehydrogenase / meso-butanediol dehydrogenase / diacetyl reductase: QR300_11350; meso-butanediol dehydrogenase / (S,S)-butanediol dehydrogenase / diacetyl reductase: QR300_11300.
  Diacetyl => (R)-Acetoin. (R)-Acetoin + NAD+ <=> Diacetyl + NADH + H+ (R02855, EC 1.1.1.303). Catalysed by (R,R)-butanediol dehydrogenase / meso-butanediol dehydrogenase / diacetyl reductase: QR300_11350; meso-butanediol dehydrogenase / (S,S)-butanediol dehydrogenase / diacetyl reductase: QR300_11300.
  Diacetyl => (S)-Acetoin. Diacetyl + NADH + H+ <=> (S)-Acetoin + NAD+ (R09078, EC 1.1.1.304). Catalysed by meso-butanediol dehydrogenase / (S,S)-butanediol dehydrogenase / diacetyl reductase: QR300_11300.
  (S)-Acetoin <=> (S,S)-Butane-2,3-diol. (S,S)-Butane-2,3-diol + NAD+ <=> (S)-Acetoin + NADH + H+ (R03707, EC 1.1.1.76). Catalysed by meso-butanediol dehydrogenase / (S,S)-butanediol dehydrogenase / diacetyl reductase: QR300_11300.
  Pyruvate => Acetyl-CoA. 2 Reduced ferredoxin + Acetyl-CoA + CO2 + 2 H+ <=> 2 Oxidized ferredoxin + Pyruvate + CoA (R01196, EC 1.2.7.11). Catalysed by 2-oxoglutarate/2-oxoacid ferredoxin oxidoreductase subunit alpha: QR300_19275; 2-oxoglutarate/2-oxoacid ferredoxin oxidoreductase subunit beta: QR300_19280.
  Butanal => Butanoyl-CoA. Butanal + CoA + NAD+ <=> Butanoyl-CoA + NADH + H+ (R01172, EC 1.2.1.10). Catalysed by acetaldehyde dehydrogenase: QR300_07710, QR300_10250.
  Crotonoyl-CoA <=> (S)-3-Hydroxybutanoyl-CoA. (S)-3-Hydroxybutanoyl-CoA <=> Crotonoyl-CoA + H2O (R03026, EC 4.2.1.17). Catalysed by enoyl-CoA hydratase: QR300_14320; 3-hydroxyacyl-CoA dehydrogenase / enoyl-CoA hydratase / 3-hydroxybutyryl-CoA epimerase: QR300_09620.
  (S)-3-Hydroxybutanoyl-CoA <=> Acetoacetyl-CoA. (S)-3-Hydroxybutanoyl-CoA + NAD+ <=> Acetoacetyl-CoA + NADH + H+ (R01975, EC 1.1.1.35). Catalysed by 3-hydroxyacyl-CoA dehydrogenase / enoyl-CoA hydratase / 3-hydroxybutyryl-CoA epimerase: QR300_09620.
  (S)-3-Hydroxybutanoyl-CoA <=> Acetoacetyl-CoA. (S)-3-Hydroxybutanoyl-CoA + NADP+ <=> Acetoacetyl-CoA + NADPH + H+ (R01976, EC 1.1.1.157). Catalysed by 3-hydroxybutyryl-CoA dehydrogenase: QR300_35120, QR300_36050, QR300_05530, QR300_09215, QR300_11040, QR300_14845, QR300_21680.
  (S)-3-Hydroxybutanoyl-CoA <=> (R)-3-Hydroxybutanoyl-CoA (R03276, EC 5.1.2.3). Catalysed by 3-hydroxyacyl-CoA dehydrogenase / enoyl-CoA hydratase / 3-hydroxybutyryl-CoA epimerase: QR300_09620.
  Crotonoyl-CoA => Butanoyl-CoA. Butanoyl-CoA + NADP+ <=> Crotonoyl-CoA + NADPH + H+ (R09738, EC 1.3.1.86). Catalysed by crotonyl-CoA reductase: ccrA (QR300_05435), ccrA (QR300_11055).
  (R)-3-((R)-3-Hydroxybutanoyloxy)butanoate <=> (R)-3-Hydroxybutanoate. (R)-3-((R)-3-Hydroxybutanoyloxy)butanoate + H2O <=> 2 (R)-3-Hydroxybutanoate (R00048, EC 3.1.1.22). Catalysed by hydroxybutyrate-dimer hydrolase: QR300_05830.
  Maleic acid <=> Fumarate (R01087, EC 5.2.1.1). Catalysed by maleate isomerase: QR300_41555, QR300_27030.
  2-Hydroxyglutarate <=> 2-Hydroxyglutaryl-CoA. Acetyl-CoA + 2-Hydroxyglutarate <=> Acetate + 2-Hydroxyglutaryl-CoA (R04000, EC 2.8.3.12). Catalysed by glutaconate CoA-transferase, subunit A: QR300_29010; glutaconate CoA-transferase, subunit B: QR300_29005.
  meso-2,3-Butanediol <=> (S)-Acetoin. meso-2,3-Butanediol + NAD+ <=> (S)-Acetoin + NADH + H+ (R10504, EC 1.1.1.-). Catalysed by (R,R)-butanediol dehydrogenase / meso-butanediol dehydrogenase / diacetyl reductase: QR300_11350.
  meso-2,3-Butanediol <=> (R)-Acetoin. meso-2,3-Butanediol + NAD+ <=> (R)-Acetoin + NADH + H+ (R10505, EC 1.1.1.-). Catalysed by meso-butanediol dehydrogenase / (S,S)-butanediol dehydrogenase / diacetyl reductase: QR300_11300.

[Compounds on the reference map, across all species]
Pyruvate; Acetyl-CoA; L-Glutamate; 2-Oxoglutarate; Succinate; Succinyl-CoA; Fumarate; Methanol; Butanoyl-CoA; Acetoacetate; Acetone; Succinate semialdehyde; Butanoic acid; Acetoacetyl-CoA; 4-Aminobutanoate; (S)-3-Hydroxy-3-methylglutaryl-CoA; (R)-Malate; Diacetyl; (R)-Acetoin; Crotonoyl-CoA; 4-Hydroxybutanoic acid; (R)-3-Hydroxybutanoate; (S)-3-Hydroxybutanoyl-CoA; Maleic acid; Butanal; (S)-Acetoin; Propan-2-ol; Vinylacetyl-CoA; Glutaconyl-1-CoA; Butanoylphosphate; 2-Hydroxyglutarate; (R,R)-Butane-2,3-diol; (S,S)-Butane-2,3-diol; 2-Hydroxyglutaryl-CoA; (R)-3-Hydroxybutanoyl-CoA; (R)-3-((R)-3-Hydroxybutanoyloxy)butanoate; (S)-2-Acetolactate; 1-Butanol; Poly-beta-hydroxybutyrate; 3-Butynoate; 3-Butyn-1-al; 3-Butyn-1-ol; 4-Hydroxybutyryl-CoA; Methyl acetate; meso-2,3-Butanediol; Propane; Butane

This pathway is Butanoate metabolism - Streptomyces antimycoticus.
KEGG pathway sant00650
Class: Metabolism > Carbohydrate metabolism

[Modules complete in this genome]
  GABA (gamma-Aminobutyrate) shunt (M00027)

[Related pathways]
  Glycolysis / Gluconeogenesis; Citrate cycle (TCA cycle); Alanine, aspartate and glutamate metabolism; Arginine and proline metabolism; Pyruvate metabolism; Vitamin B6 metabolism
